Organism: Oryza sativa ssp. indica
Source: MapMan bin assignment (PLAZA 5.0)

Genes assigned to this bin (1):
- OsR498G0204698800.01

MapMan bin: External stimuli response > drought > stomatal closure signalling > calcium sensor (CAS)
Identifier: 26.5.1.2
Parent bin: External stimuli response > drought > stomatal closure signalling
